Organism: Hafnia paralvei. Proteins placed by automatic annotation (unreviewed entries).

Member: glycerol-3-phosphate dehydrogenase [NAD(P)(+)] (EC 1.1.1.94); glycerol-3-phosphate dehydrogenase (NAD(+)) (EC 1.1.1.8). Genes: gpsA (CJD50_18085, A0A2A2M988)
  sn-glycerol 3-phosphate + NAD(+) = dihydroxyacetone phosphate + NADH + H(+) [RHEA:11092]
  sn-glycerol 3-phosphate + NADP(+) = dihydroxyacetone phosphate + NADPH + H(+) [RHEA:11096]

Pathway: glycerophospholipid metabolism (membrane lipid metabolism) in Hafnia paralvei.
